EMBL GEMs Geobacter pickeringii G13: Reactions with no subsystem
Organism: Geobacter pickeringii G13
13 reactions and 10 genes.

reaction | equation | compartment | EC | gene rule | PMID
Alcohol dehydrogenase (propanol) | Nicotinamide adenine dinucleotide + 1-Propanol <-> H+ + Nicotinamide adenine dinucleotide - reduced + Propanal | cytosol | 1.1.1.202 | WP_039740862.1 or WP_039741555.1 | -
Arsenate reductase (thioredoxin) | Arsenate + Reduced thioredoxin -> Arsenite + H2O + Oxidized thioredoxin | cytosol | 1.20.4.4 | WP_039741675.1 | -
2-hydroxyhepta-2,4-diene-1,7-dioate isomerase | 2-Hydroxyhepta-2-4-dienedioate <-> 2-Oxohept-3-ene-1,7-dioate | cytosol | - | - | -
3-ketoacyl-CoA thiolase | 3-Oxohexanoyl-CoA + Coenzyme A -> Acetyl-CoA + Butanoyl-CoA | cytosol | 2.3.1.9 | - | -
Hydroxymethylglutaryl CoA synthase (ir) | Acetoacetyl-CoA + Acetyl-CoA + H2O -> Coenzyme A + H+ + Hydroxymethylglutaryl CoA | cytosol | 2.3.3.10 | - | -
3-ketoacyl-CoA thiolase | 3-Oxodecanoyl-CoA + Coenzyme A -> Acetyl-CoA + Octanoyl-CoA (n-C8:0CoA) | cytosol | 2.3.1.9 | - | -
SCYSSL | 2 Reduced glutathione + S-Sulfo-L-cysteine <-> L-Cysteine + Oxidized glutathione + H+ + Sulfite | cytosol | - | - | -
Cysteine lyase (nadph) | L-Cysteine + H+ + Nicotinamide adenine dinucleotide phosphate - reduced -> L-Alanine + Hydrogen sulfide + Nicotinamide adenine dinucleotide phosphate | cytosol | - | WP_039741411.1 | -
Biomass reaction | 0.000215957 10-Formyltetrahydrofolate + 0.497466 L-Alanine + 0.000215957 S-Adenosyl-L-methionine + 0.286451 L-Arginine + 0.233442 L-Asparagine + 0.233442 L-Aspartate + 52.4155 ATP + 0.00504062 Calcium + 0.00504062 Chloride + 0.000557809 Coenzyme A + 9.68419e-05 Co2+ + 0.129292 CTP + 0.000686609 Cu2+ + 0.0886878 L-Cysteine + 0.0253397 DATP + 0.0261638 DCTP + 0.0261638 DGTP + 0.0253397 DTTP + 0.000215957 Flavin adenine dinucleotide oxidized + 0.00650293 Fe2+ + 0.00756142 Fe3+ + 0.254849 L-Glutamine + 0.254849 L-Glutamate + 0.59329 Glycine + 0.208303 GTP + 47.0666 H2O + 0.0917461 L-Histidine + 0.281354 L-Isoleucine + 0.189029 Potassium + 0.436303 L-Leucine + 0.332324 L-Lysine + 0.148832 L-Methionine + 0.00840103 Magnesium + 0.000215957 5,10-Methylenetetrahydrofolate + 0.000669178 Mn2+ + 9.68419e-05 Menaquinol 8 + 0.00177318 Nicotinamide adenine dinucleotide + 0.000432883 Nicotinamide adenine dinucleotide phosphate + 0.179414 L-Phenylalanine + 0.214074 L-Proline + 0.000215957 Pyridoxal 5'-phosphate + 0.000215957 Riboflavin + 0.208977 L-Serine + 0.004201 Sulfate + 0.000215957 5,6,7,8-Tetrahydrofolate + 0.000215957 Thiamine diphosphate + 0.245675 L-Threonine + 0.0550478 L-Tryptophan + 0.133541 L-Tyrosine + 0.0968419 Undecaprenyl-diphospho-N-acetylmuramoyl-(N-acetylglucosamine)-L-ala-D-glu-meso-2,6-diaminopimeloyl-D-ala-D-ala + 0.139553 UTP + 0.409798 L-Valine + 0.000330231 Zinc -> 52.2462 ADP + 52.2462 H+ + 52.242 Phosphate + 0.749462 Diphosphate | cytosol | - | - | -
Acetaldehyde:ferredoxin oxidoreductase | Acetaldehyde + H2O + Ferredoxin (oxidized form 4:2) -> Acetate + 3 H+ + Ferredoxin (reduced form 4:2) | cytosol | - | WP_039742824.1 | -
Ferredoxin : nadp reductase | H+ + Nicotinamide adenine dinucleotide - reduced + 2 Nicotinamide adenine dinucleotide phosphate + Ferredoxin (reduced form 4:2) -> Nicotinamide adenine dinucleotide + 2 Nicotinamide adenine dinucleotide phosphate - reduced + Ferredoxin (oxidized form 4:2) | cytosol | - | WP_039740873.1 | -
Oxygen Independent coproporphyrinogen-III oxidase | 2 S-Adenosyl-L-methionine + Coproporphyrinogen III + 2 Nicotinamide adenine dinucleotide phosphate - reduced + 2 Ferredoxin (oxidized form 4:2) -> 2 CO2 + 2 5'-Deoxyadenosine + 2 H+ + 2 L-Methionine + 2 Nicotinamide adenine dinucleotide phosphate + Protoporphyrinogen IX + 2 Ferredoxin (reduced form 4:2) | cytosol | - | WP_039744051.1 | -
Nitrogenase | 16 ATP + 16 H2O + 4 Ferredoxin (reduced form 4:2) + Nitrogen -> 16 ADP + 6 H+ + H2 + 2 Ammonium + 16 Phosphate + 4 Ferredoxin (oxidized form 4:2) | cytosol | - | WP_039739757.1 and WP_039739792.1 and WP_039745108.1 | -

Genes: WP_039740862.1, WP_039741555.1, WP_039742824.1, WP_039741675.1, WP_039744051.1, WP_039741411.1, WP_039740873.1, WP_039739757.1, WP_039739792.1, WP_039745108.1